Organism: Avicennia marina
Source: MapMan bin assignment (PLAZA 5.0)

Genes assigned to this bin (1):
- MSTRG.9305

MapMan bin: Cell cycle organisation > DNA replication > telomere replication > telomerase ribonucleoprotein complex > associated component POT
Identifier: 13.2.5.1.2
Parent bin: Cell cycle organisation > DNA replication > telomere replication > telomerase ribonucleoprotein complex
